Organism: Streptococcus danieliae. Proteins placed by automatic annotation (unreviewed entries).

Sub-pathway: IMP from hypoxanthine
Step 1 of 1: hypoxanthine phosphoribosyltransferase (EC 2.4.2.8). Genes: hpt (HZY93_00970, A0A7Z0LBV6)
  GMP + diphosphate = guanine + 5-phospho-alpha-D-ribose 1-diphosphate [RHEA:25424]
  IMP + diphosphate = hypoxanthine + 5-phospho-alpha-D-ribose 1-diphosphate [RHEA:17973]

Pathway: IMP biosynthesis via salvage pathway (purine metabolism) in Streptococcus danieliae.
